# Galactose metabolism - Vibrio nigripulchritudo
KEGG pathway vni00052
Organism: Vibrio nigripulchritudo (Prokaryotes > Bacteria > other Gammaproteobacteria > Vibrio)
Derived from the reference map by orthology, which does not show that the pathway is active here.
Class: Metabolism > Carbohydrate metabolism

Galactose degradation, Leloir pathway, galactose => alpha-D-glucose-1P (module M00632, complete in this genome)
Step 1: D-Galactose <=> alpha-D-Galactose (R10619, EC 5.1.3.3). Catalysed by aldose 1-epimerase: VIBNI_B0653, galM (VIBNI_B1377).
Step 2: alpha-D-Galactose => alpha-D-Galactose 1-phosphate. ATP + alpha-D-Galactose <=> ADP + alpha-D-Galactose 1-phosphate (R01092, EC 2.7.1.6). Catalysed by galactokinase: galK (VIBNI_B1378).
Step 3: alpha-D-Galactose 1-phosphate + UDP-glucose <=> UDP-alpha-D-galactose + D-Glucose 1-phosphate. UDP-glucose + alpha-D-Galactose 1-phosphate <=> D-Glucose 1-phosphate + UDP-alpha-D-galactose (R00955, EC 2.7.7.12). Catalysed by UDPglucose--hexose-1-phosphate uridylyltransferase: galT (VIBNI_B0649), galT (VIBNI_B1379).
Step 4: UDP-alpha-D-galactose <=> UDP-glucose. UDP-glucose <=> UDP-alpha-D-galactose (R00291, EC 5.1.3.2). Catalysed by UDP-glucose 4-epimerase: galE (VIBNI_B1126).

Galactonate degradation, De Ley-Doudoroff pathway, galactonate => glycerate-3P (module M00552, complete in this genome)
Step 1: D-Galactonate => 2-Dehydro-3-deoxy-D-galactonate. D-Galactonate <=> 2-Dehydro-3-deoxy-D-galactonate + H2O (R03033, EC 4.2.1.6). Catalysed by galactonate dehydratase: dgoD (VIBNI_A1756).
Step 2: 2-Dehydro-3-deoxy-D-galactonate => 2-Dehydro-3-deoxy-6-phospho-D-galactonate. ATP + 2-Dehydro-3-deoxy-D-galactonate <=> ADP + 2-Dehydro-3-deoxy-6-phospho-D-galactonate (R03387, EC 2.7.1.58). Catalysed by 2-dehydro-3-deoxygalactonokinase: VIBNI_A1754, VIBNI_B0434, VIBNI_B0978.
Step 3: 2-Dehydro-3-deoxy-6-phospho-D-galactonate => D-Glyceraldehyde 3-phosphate. 2-Dehydro-3-deoxy-6-phospho-D-galactonate <=> Pyruvate + D-Glyceraldehyde 3-phosphate (R01064, EC 4.1.2.21). Catalysed by 2-dehydro-3-deoxyphosphogalactonate aldolase: VIBNI_A1755, VIBNI_B0979.
Step 4: D-Glyceraldehyde 3-phosphate => 3-Phospho-D-glyceroyl phosphate. D-Glyceraldehyde 3-phosphate + Orthophosphate + NAD+ <=> 3-Phospho-D-glyceroyl phosphate + NADH + H+ (R01061, EC 1.2.1.12). Catalysed by glyceraldehyde 3-phosphate dehydrogenase (phosphorylating): gapA (VIBNI_A0840), VIBNI_A1515.
Step 5: 3-Phospho-D-glyceroyl phosphate => 3-Phospho-D-glycerate. ATP + 3-Phospho-D-glycerate <=> ADP + 3-Phospho-D-glyceroyl phosphate (R01512, EC 2.7.2.3). Catalysed by phosphoglycerate kinase: pgk (VIBNI_A0085).

Further reactions
Galactitol => D-Tagatose. Galactitol + NAD+ <=> D-Tagatose + NADH + H+ (R02928, EC 1.1.1.16). Catalysed by galactitol 2-dehydrogenase / sorbitol dehydrogenase: dalD (VIBNI_A1510), polS (VIBNI_A1687), dalD (VIBNI_B1797).
D-Tagatose <=> D-Tagatose 6-phosphate. ATP + D-Tagatose <=> ADP + D-Tagatose 6-phosphate (R02927, EC 2.7.1.101). Catalysed by tagatose kinase: VIBNI_B0998.
D-Tagatose 6-phosphate <=> D-Tagatose 1,6-bisphosphate. D-Tagatose 6-phosphate + ATP <=> D-Tagatose 1,6-bisphosphate + ADP (R03236, EC 2.7.1.11). Catalysed by 6-phosphofructokinase 1: pfkA (VIBNI_A3252).
D-Tagatose 1,6-bisphosphate <=> Glycerone phosphate + D-Glyceraldehyde 3-phosphate (R01069, EC 4.1.2.40). Catalysed by tagatose 1,6-diphosphate aldolase GatY/KbaY: kbaY (VIBNI_A0971), kbaY (VIBNI_B0992); D-tagatose-1,6-bisphosphate aldolase subunit GatZ/KbaZ: kbaZ (VIBNI_A0978), kbaZ (VIBNI_B0993).
D-Tagatose 6-phosphate <=> D-Tagatose 1,6-bisphosphate. CTP + D-Tagatose 6-phosphate <=> CDP + D-Tagatose 1,6-bisphosphate (R03237, EC 2.7.1.11). Catalysed by 6-phosphofructokinase 1: pfkA.
D-Tagatose 6-phosphate <=> D-Tagatose 1,6-bisphosphate. UTP + D-Tagatose 6-phosphate <=> UDP + D-Tagatose 1,6-bisphosphate (R03238, EC 2.7.1.11). Catalysed by 6-phosphofructokinase 1: pfkA.
D-Tagatose 6-phosphate <=> D-Tagatose 1,6-bisphosphate. ITP + D-Tagatose 6-phosphate <=> IDP + D-Tagatose 1,6-bisphosphate (R03239, EC 2.7.1.11). Catalysed by 6-phosphofructokinase 1: pfkA.
D-Galactose => D-Galactono-1,4-lactone. D-Galactose + NAD+ <=> D-Galactono-1,4-lactone + NADH + H+ (R01094, EC 1.1.1.48). Catalysed by galactose dehydrogenase: VIBNI_A1286.
D-Galactose => D-Galactono-1,4-lactone. D-Galactose + NADP+ <=> D-Galactono-1,4-lactone + NADPH + H+ (R01097, EC 1.1.1.120, 1.1.1.48). Catalysed by galactose dehydrogenase: VIBNI_A1286.
Lactose => alpha-D-Glucose + D-Galactose. Lactose + H2O <=> alpha-D-Glucose + D-Galactose (R01678, EC 3.2.1.23). Catalysed by beta-galactosidase: lacZ (VIBNI_B1380).
alpha-D-Glucose <=> alpha-D-Glucose 6-phosphate. ATP + alpha-D-Glucose <=> ADP + alpha-D-Glucose 6-phosphate (R01786, EC 2.7.1.2). Catalysed by glucokinase: VIBNI_B0527.
Galactan => D-Galactose. Galactan + H2O <=> D-Galactose + Galactan (R01105, EC 3.2.1.23). Catalysed by beta-galactosidase: lacZ.
alpha-D-Galactosyl-(1->3)-1D-myo-inositol <=> D-Galactose + myo-Inositol. alpha-D-Galactosyl-(1->3)-1D-myo-inositol + H2O <=> myo-Inositol + D-Galactose (R01194, EC 3.2.1.22). Catalysed by alpha-galactosidase: melA (VIBNI_A1735).
Raffinose => Sucrose. Raffinose + H2O <=> D-Galactose + Sucrose (R01103, EC 3.2.1.22). Catalysed by alpha-galactosidase: melA.
Sucrose => D-Glucose + D-Fructose. Sucrose + H2O <=> D-Fructose + D-Glucose (R00801, EC 3.2.1.20). Catalysed by alpha-glucosidase: VIBNI_A1184.
Melibiose => D-Galactose + D-Glucose. Melibiose + H2O <=> D-Galactose + D-Glucose (R01101, EC 3.2.1.22). Catalysed by alpha-galactosidase: melA.
Stachyose => D-Galactose + Raffinose. Stachyose + H2O <=> Raffinose + D-Galactose (R03634, EC 3.2.1.22). Catalysed by alpha-galactosidase: melA.
D-Gal alpha 1->6D-Gal alpha 1->6D-Glucose => Melibiose + D-Galactose. D-Gal alpha 1->6D-Gal alpha 1->6D-Glucose + H2O <=> D-Galactose + Melibiose (R05549, EC 3.2.1.22). Catalysed by alpha-galactosidase: melA.
D-Glucose 1-phosphate <=> UDP-glucose. UTP + D-Glucose 1-phosphate <=> Diphosphate + UDP-glucose (R00289, EC 2.7.7.9). Catalysed by UTP--glucose-1-phosphate uridylyltransferase: gtaB (VIBNI_A3031), gtaB (VIBNI_B1601).
D-Glucose 1-phosphate <=> alpha-D-Glucose 6-phosphate (R00959, EC 5.4.2.2). Catalysed by phosphoglucomutase: pgm (VIBNI_A2572).
3-beta-D-Galactosyl-sn-glycerol <=> Glycerol + D-Galactose. 3-beta-D-Galactosyl-sn-glycerol + H2O <=> D-Galactose + Glycerol (R01104, EC 3.2.1.22). Catalysed by alpha-galactosidase: melA.
Epimelibiose <=> D-Mannose + D-Galactose. Epimelibiose + H2O <=> D-Mannose + D-Galactose (R01329, EC 3.2.1.22). Catalysed by alpha-galactosidase: melA.
Melibiitol <=> D-Sorbitol + D-Galactose. Melibiitol + H2O <=> D-Sorbitol + D-Galactose (R02926, EC 3.2.1.22). Catalysed by alpha-galactosidase: melA.
N-Acetyl-D-galactosamine => N-Acetyl-D-galactosamine 6-phosphate. N-Acetyl-D-galactosamine + Protein N(pi)-phospho-L-histidine <=> N-Acetyl-D-galactosamine 6-phosphate + Protein histidine (R08366, EC 2.7.1.-). Catalysed by N-acetylgalactosamine PTS system EIIA component: manW (VIBNI_A0973), manW (VIBNI_A2381); N-acetylgalactosamine PTS system EIIB component: manX (VIBNI_A0976), manX (VIBNI_A2384); N-acetylgalactosamine PTS system EIIC component: manY (VIBNI_A0975), manY (VIBNI_A2383); N-acetylgalactosamine PTS system EIID component: manZ (VIBNI_A0974), VIBNI_A2382.
N-Acetyl-D-galactosamine 6-phosphate => D-Galactosamine 6-phosphate. N-Acetyl-D-galactosamine 6-phosphate + H2O <=> D-Galactosamine 6-phosphate + Acetate (R05168, EC 3.5.1.-). Catalysed by N-acetylgalactosamine-6-phosphate deacetylase: manD (VIBNI_A0972).
D-Galactosamine 6-phosphate => D-Tagatose 6-phosphate. D-Galactosamine 6-phosphate + H2O <=> D-Tagatose 6-phosphate + Ammonia (R08365, EC 3.5.99.-). Catalysed by D-galactosamine 6-phosphate deaminase/isomerase: VIBNI_A0977.
D-Galactosamine => D-Galactosamine 6-phosphate. D-Galactosamine + Protein N(pi)-phospho-L-histidine <=> D-Galactosamine 6-phosphate + Protein histidine (R08367, EC 2.7.1.-). Catalysed by N-acetylgalactosamine PTS system EIIA component: manW.

Modules complete in this genome
Galactonate degradation, De Ley-Doudoroff pathway, galactonate => glycerate-3P (M00552)
Galactose degradation, Leloir pathway, galactose => alpha-D-glucose-1P (M00632)
UDP-Gal biosynthesis, Gal => UDP-Gal (M00554)
